Rat-GEM: Isolated
Organism: Rattus norvegicus
154 reactions and 478 genes.

1. 8-peroxy-docosahexaenoate to DHA conversion
   8-peroxy-docosahexaenoate + H+ <=> DHA + O2-  (cytosol)
   Evidence: PMID 10694406

2. 7-peroxy-docosahexaenoate to DHA conversion
   7-peroxy-docosahexaenoate + H+ <=> DHA + O2-  (cytosol)
   Evidence: PMID 10694406

3. 11-peroxy-docosahexaenoate to DHA conversion
   11-peroxy-docosahexaenoate + H+ <=> DHA + O2-  (cytosol)
   Evidence: PMID 10694406

4. 14-peroxy-docosahexaenoate to DHA conversion
   14-peroxy-docosahexaenoate + H+ <=> DHA + O2-  (cytosol)
   Evidence: PMID 10694406

5. 16-peroxy-docosahexaenoate to DHA conversion
   16-peroxy-docosahexaenoate + H+ <=> DHA + O2-  (cytosol)
   Evidence: PMID 10694406

6. 17-peroxy-docosahexaenoate to DHA conversion
   17-peroxy-docosahexaenoate + H+ <=> DHA + O2-  (cytosol)
   Evidence: PMID 10694406

7. DHA to 11-peroxy-docosahexaenoate conversion
   2 DHA + 3 O2 => 11-peroxy-docosahexaenoate + 4-hydroperoxy-H4-neuroprostane + H+  (cytosol)
   Evidence: PMID 12088281, 10694406

8. 4-hydroperoxy-H4-neuroprostane to 4-hydroxy-D4-neuroprostane conversion
   4-hydroperoxy-H4-neuroprostane + 2 H+ <=> 4-hydroxy-D4-neuroprostane + H2O  (cytosol)
   Evidence: PMID 12088281, 10694406

9. 4-hydroperoxy-H4-neuroprostane to 4-hydroxy-E4-neuroprostane conversion
   4-hydroperoxy-H4-neuroprostane + 2 H+ <=> 4-hydroxy-E4-neuroprostane + H2O  (cytosol)
   Evidence: PMID 12088281, 10694406

10. DHA to 11-peroxy-docosahexaenoate conversion
   2 DHA + 3 O2 => 11-peroxy-docosahexaenoate + 7-hydroperoxy-H4-neuroprostane + H+  (cytosol)
   Evidence: PMID 12088281, 10694406

11. 7-hydroperoxy-H4-neuroprostane to 7-hydroxy-E4-neuroprostane conversion
   7-hydroperoxy-H4-neuroprostane + ascorbate <=> 7-hydroxy-E4-neuroprostane + dehydroascorbic acid + H2O  (cytosol)
   Evidence: PMID 10694406, 12088281

12. 7-hydroperoxy-H4-neuroprostane to 7-hydroxy-D4-neuroprostane conversion
   7-hydroperoxy-H4-neuroprostane + ascorbate <=> 7-hydroxy-D4-neuroprostane + dehydroascorbic acid + H2O  (cytosol)
   Evidence: PMID 12088281, 10694406

13. 10-hydroperoxy-H4-neuroprostane to 10-hydroxy-E4-neuroprostane conversion
   10-hydroperoxy-H4-neuroprostane + ascorbate <=> 10-hydroxy-E4-neuroprostane + dehydroascorbic acid + H2O  (cytosol)
   Evidence: PMID 12088281, 10694406

14. 10-hydroperoxy-H4-neuroprostane to 10-hydroxy-D4-neuroprostane conversion
   10-hydroperoxy-H4-neuroprostane + ascorbate <=> 10-hydroxy-D4-neuroprostane + dehydroascorbic acid + H2O  (cytosol)
   Evidence: PMID 12088281, 10694406

15. 11-hydroperoxy-H4-neuroprostane to 11-hydroxy-E4-neuroprostane conversion
   11-hydroperoxy-H4-neuroprostane + ascorbate <=> 11-hydroxy-E4-neuroprostane + dehydroascorbic acid + H2O  (cytosol)
   Evidence: PMID 10694406, 12088281

16. 11-hydroperoxy-H4-neuroprostane to 11-hydroxy-D4-neuroprostane conversion
   11-hydroperoxy-H4-neuroprostane + ascorbate <=> 11-hydroxy-D4-neuroprostane + dehydroascorbic acid + H2O  (cytosol)
   Evidence: PMID 12088281, 10694406

17. 13-hydroperoxy-H4-neuroprostane to 13-hydroxy-E4-neuroprostane conversion
   13-hydroperoxy-H4-neuroprostane + ascorbate <=> 13-hydroxy-E4-neuroprostane + dehydroascorbic acid + H2O  (cytosol)
   Evidence: PMID 12088281, 10694406

18. 14-hydroperoxy-H4-neuroprostane to 14-hydroxy-E4-neuroprostane conversion
   14-hydroperoxy-H4-neuroprostane + ascorbate <=> 14-hydroxy-E4-neuroprostane + dehydroascorbic acid + H2O  (cytosol)
   Evidence: PMID 12088281, 10694406

19. 14-hydroperoxy-H4-neuroprostane to 14-hydroxy-D4-neuroprostane conversion
   14-hydroperoxy-H4-neuroprostane + ascorbate <=> 14-hydroxy-D4-neuroprostane + dehydroascorbic acid + H2O  (cytosol)
   Evidence: PMID 12088281, 10694406

20. 20-hydroperoxy-H4-neuroprostane to 20-hydroxy-D4-neuroprostane conversion
   20-hydroperoxy-H4-neuroprostane + ascorbate <=> 20-hydroxy-D4-neuroprostane + dehydroascorbic acid + H2O  (cytosol)
   Evidence: PMID 12088281, 10694406

21. 20-hydroperoxy-H4-neuroprostane to 20-hydroxy-E4-neuroprostane conversion
   20-hydroperoxy-H4-neuroprostane + ascorbate <=> 20-hydroxy-E4-neuroprostane + dehydroascorbic acid + H2O  (cytosol)
   Evidence: PMID 12088281, 10694406

22. [peptide]-glycine,ascorbate:oxygen oxidoreductase (2-hydroxylating), EC 1.14.17.3
   dehydroascorbic acid + H2O + peptidylamidoglycolate <=> ascorbate + O2 + peptidylglycine  (cytosol)
   Genes: Pam

23. 10-peroxy-docosahexaenoate to 14-hydroperoxy-H4-neuroprostane conversion
   10-peroxy-docosahexaenoate + ascorbate + O2 => 14-hydroperoxy-H4-neuroprostane + monodehydroascorbate  (cytosol)
   Evidence: PMID 12088281, 10694406

24. DHA to 10-hydroperoxy-H4-neuroprostane conversion
   2 DHA + 3 O2 => 10-hydroperoxy-H4-neuroprostane + 14-peroxy-docosahexaenoate + H+  (cytosol)
   Evidence: PMID 12088281, 10694406

25. DHA to 11-hydroperoxy-H4-neuroprostane conversion
   2 DHA + 3 O2 => 11-hydroperoxy-H4-neuroprostane + 7-peroxy-docosahexaenoate + H+  (cytosol)
   Evidence: PMID 12088281, 10694406

26. DHA to 13-hydroperoxy-H4-neuroprostane conversion
   2 DHA + 3 O2 => 13-hydroperoxy-H4-neuroprostane + 17-peroxy-docosahexaenoate + H+  (cytosol)
   Evidence: PMID 12088281, 10694406

27. 13-hydroperoxy-H4-neuroprostane to 13-hydroxy-D4-neuroprostane conversion
   13-hydroperoxy-H4-neuroprostane + 2 H+ <=> 13-hydroxy-D4-neuroprostane + H2O  (cytosol)
   Evidence: PMID 12088281, 10694406

28. DHA to 14-peroxy-docosahexaenoate conversion
   2 DHA + 3 O2 => 14-peroxy-docosahexaenoate + 17-hydroperoxy-H4-neuroprostane + H+  (cytosol)
   Evidence: PMID 12088281, 10694406

29. 17-hydroperoxy-H4-neuroprostane to 17-hydroxy-E4-neuroprostane conversion
   17-hydroperoxy-H4-neuroprostane + 2 H+ <=> 17-hydroxy-E4-neuroprostane + H2O  (cytosol)
   Evidence: PMID 12088281, 10694406

30. 17-hydroperoxy-H4-neuroprostane to 17-hydroxy-D4-neuroprostane conversion
   17-hydroperoxy-H4-neuroprostane + 2 H+ <=> 17-hydroxy-D4-neuroprostane + H2O  (cytosol)
   Evidence: PMID 12088281, 10694406

31. DHA to 16-peroxy-docosahexaenoate conversion
   2 DHA + 3 O2 => 16-peroxy-docosahexaenoate + 20-hydroperoxy-H4-neuroprostane + H+  (cytosol)
   Evidence: PMID 12088281, 10694406

32. cocaine benzoylhydrolase, EC 3.1.1.1, 3.1.1.84, 3.1.1.56
   cocaine + H2O => benzoate + ecgonine-methyl ester + H+  (cytosol)
   Genes: Ces5a or Ces3a or Ces2h or Ces1d

33. cocaine benzoylhydrolase, EC 3.1.1.84
   cocaine + H2O => benzoate + ecgonine-methyl ester + H+  (endoplasmic reticulum)
   Genes: Ces2h

34. arylacetamide deacetylase (ecgonine-methyl ester), EC 3.1.1.3
   ecgonine-methyl ester + H2O => ecgonine + H+ + methanol  (endoplasmic reticulum)
   Genes: Aadac

35. Dextrin 6-alpha-D-glucanohydrolase, EC 3.2.1.3, 3.2.1.10
   dextrin + H2O => dextrin(n-1) + glucose  (cytosol)
   Genes: Si or Kansl3 or Mgam2

36. Isomaltose 6-alpha-D-glucanohydrolase, EC 3.2.1.10
   H2O + isomaltose => 2 glucose  (extracellular)
   Genes: Si
   Evidence: PMID 17194452

37. fructosamine 3 kinase (1-deoxy-1-(N6-lysino)-D-fructose), EC 2.7.1.-
   1-deoxy-1-(N6-lysino)-D-fructose + ATP <=> ADP + fructoselysine-3-phosphate + H+  (cytosol)
   Genes: Fn3k
   Evidence: PMID 11016445

38. fructoseglycine-ketone-3-phosphate to fructoseglycine conversion, EC 2.7.1.-
   ADP + fructoseglycine-ketone-3-phosphate + H+ <=> ATP + fructoseglycine  (cytosol)
   Genes: Fn3krp or Fn3k or Fggy
   Evidence: PMID 11016445

39. neurolysin (neurotensin), EC 3.4.24.16
   H2O + neurotensin => neurotensin 1-10 + neurotensin 11-13  (cytosol)
   Genes: Nln
   Evidence: PMID 11284698, 9257187, 8869556

40. thimet oligopeptidase (dynorphin A-(1-8)), EC 3.4.24.15
   dynorphin A-(1-8) + H2O => dynorphin A-(1-5) + dynorphin A-(6-8)  (cytosol)
   Genes: Thop1
   Evidence: PMID 11284698, 8373360

41. L-iditol:NAD+ 2-oxidoreductase, EC 1.1.1.14
   H+ + L-sorbose + NADH <=> L-iditol + NAD+  (cytosol)
   Genes: Sord
   Evidence: PMID 6870831

42. 2',3'-Cyclic UMP 3'-nucleotidohydrolase, EC 3.1.4.37
   2,3-cyclic-UMP + H2O => 3-UMP + H+  (cytosol)
   Genes: Cnp
   Evidence: PMID 12225906

43. tripeptidyl peptidase (neuromedin B), EC 3.4.14.9
   H2O + neuromedin B => neuromedin B(1-3) + neuromedin B(4-10)  (cytosol)
   Genes: Tpp1
   Evidence: PMID 12038963

44. carboxypeptidase A (neuromedin N), EC 3.4.17.1, 3.4.17.15
   H2O + neuromedin N => leucine + neuromedin N(1-4)  (cytosol)
   Genes: Cpa1 or Cpa2 or Cpa5 or Cpa3 or Cpa6
   Evidence: PMID 1309362

45. catechol O-methyltransferase (hippurate), EC 2.1.1.6
   hippurate + SAM => H+ + O-methylhippurate + SAH  (cytosol)
   Genes: Comt or Tomt
   Evidence: PMID 4436409

46. tissue kallikrein (somatostatin), EC 3.4.21.35
   2 H2O + somatostatin => alanine + glycine + somatostatin fragment 3-14  (cytosol)
   Genes: Klk1 or Klk1c3 or Klk1c6 or Klk1c8 or Klk1c9
   Evidence: PMID 9355730

47. thyrotropin releasing hormone degrading enzyme (TRH), EC 3.4.19.6
   H2O + TRH => 5-oxoproline + histidyl-prolinamide  (cytosol)
   Genes: Trhde
   Evidence: PMID 10491199

48. angiotensin I converting enzyme (N-acetyl-seryl-aspartyl-lysyl-proline), EC 3.4.15.1
   H2O + N-acetyl-seryl-aspartyl-lysyl-proline => lysyl-proline + N-acetyl-seryl-aspartate  (cytosol)
   Genes: Ace
   Evidence: PMID 11244003

49. angiotensin I converting enzyme (beta-casomorphin), EC 3.4.15.-
   beta-casomorphin + H2O => beta-casomorphin (1-6) + isoleucine  (cytosol)
   Genes: Ace2
   Evidence: PMID 10969042, 11815627

50. angiotensin I converting enzyme (neocasomorphin), EC 3.4.15.-
   H2O + neocasomorphin => isoleucine + neocasomorphin (1-5)  (cytosol)
   Genes: Ace2
   Evidence: PMID 10969042, 11815627

51. angiotensin I converting enzyme (apelin-13), EC 3.4.15.-
   apelin-13 + H2O => apelin-(1-12) + phenylalanine  (cytosol)
   Genes: Ace2
   Evidence: PMID 11815627, 10969042, 11384769

52. chymase (kinetensin), EC 3.4.21.39
   2 H2O + kinetensin => kinetensin 1-7 + leucine + phenylalanine  (cytosol)
   Genes: Cma1
   Evidence: PMID 1800960

53. carboxypeptidase A (kinetensin), EC 3.4.17.1, 3.4.17.15
   H2O + kinetensin => kinetensin 1-8 + leucine  (cytosol)
   Genes: Cpa1 or Cpa2 or Cpa5 or Cpa3 or Cpa6
   Evidence: PMID 1800960

54. tryptase (kinetensin), EC 3.4.21.59
   2 H2O + kinetensin => kinetensin 1-3 + kinetensin 4-8 + leucine  (extracellular)
   Genes: Tpsab1 or Tpsb2
   Evidence: PMID 1800960

55. P1,P4-bis(5'-guanosyl)-tetraphosphate guanylylhydrolase, EC 3.6.1.17
   H2O + P1,P4-bis(5-guanosyl)-tetraphosphate => GMP + GTP + 2 H+  (cytosol)
   Genes: Nudt2

56. [1,4-(N-Acetyl-beta-D-glucosaminyl)]n glycanohydrolase, EC 3.2.1.14
   chitin + H2O => chitin(n-1) + N-acetylglucosamine  (cytosol)
   Genes: Mansc1 or Chit1 or Chia

57. N-acetylglucosamine-1-phosphodiester alpha-N-acetylglucosaminidase, EC 3.1.4.45
   glycoprotein-N-acetyl-D-glucosaminyl-phospho-D-mannose + H2O <=> glycoprotein-phospho-D-mannose + N-acetylglucosamine  (cytosol)
   Genes: Nagpa

58. NAD+:poly(adenosine diphosphate D-ribose)ADP-D-ribosyltransferase, EC 2.4.2.30
   (ADP-D-ribosyl)n+1-acceptor + NAD+ <=> (ADP-D-ribosyl)n-acceptor + H+ + nicotinamide  (cytosol)
   Genes: (Tnks2 and Tnks) or Parp3 or Parp12 or Parp4 or Zc3hav1 or Parp11 or Parp2 or Parp6 or Parp9 or Parp16 or Parp1 or Parp8 or Tiparp or Parp14 or Parp10

59. Ubiquitin-C-terminal-thiolester hydrolase, EC 3.4.19.12
   H2O + ubiquitin C terminal thiolester => H+ + thiol + ubiquitin  (cytosol)
   Genes: Usp2 or Usp28 or Usp36 or Usp13 or Otud5 or Usp33 or Cyld or Usp40 or Usp48 or Usp14 or Usp11 or Usp10 or Usp31 or Usp42 or Usp46 or Usp5 or Usp4 or Usp9y or Usp34 or Usp35 or Usp45 or Stambp or Usp22 or Usp9x or Usp29 or Usp26 or Usp30 or Usp15 or Usp37 or Usp44 or Usp20 or Stambpl1 or Usp8 or Usp3 or Usp21 or Usp12 or Usp43 or Usp25 or Usp16 or Usp24 or Usp1 or Usp49 or Usp38 or Usp47 or Usp32 or Usp19 or Usp18 or Usp7 or Usp17la2 or Usp51 or Usp27x

60. E2 ubiquitin-conjugating enzyme ([protein]-L-lysine), EC 2.3.2.23, 2.3.2.27, 6.2.1.45
   [protein]-L-lysine + ATP + ubiquitin => [protein]-N-ubiquityllysine + AMP + PPi  (cytosol)
   Genes: (Rnf40 and Rnf20) or (Uba2 and Sae1) or (Rnf2 and Ring1) or Hecw1 or Mycbp2 or Mylip or Ube3c or Rnf216 or Ubr7 or Rnf14 or Ubr2 or Uba6 or Rnf19a or Nedd4l or Nedd4 or Rnf126 or Rad18 or Hltf or Ube2d1 or Chfr or Mkrn2 or Ube2t or Ube2a or Ube2k or Itch or Ube2d2b or Cnot4 or Rnf13 or Hace1 or Huwe1 or Brap or Mul1 or Rnf31 or Hectd1 or Marchf2 or Cdc34 or Ccnb1ip1 or Rnf125 or Mib1 or Mid1 or Mgrn1 or Stub1 or Ube2i or Herc1 or Ube2w or Ubr5 or Cbll1 or Ube2r2 or Neurl1 or Ube2s or Rnf167 or Smurf2 or Ube2d3 or Ube4a or Cbl or Rnf8 or Rnf130 or Ube3a or Cblb or Fancl or Birc6 or Rnf19b or Rnf146 or Ube2b or Trim32 or Rbbp6 or Wwp1 or Hectd3 or Ubr4 or Herc2 or Ube2m or Ube4b or Uba1 or Ube2d2 or Traf7 or Trim5 or Ube2g1 or Rnf128 or Mkrn1 or Rnf138 or Mdm2 or Marchf7 or Rnf144b or Bard1 or Hecw2 or Herc3 or Rnf185 or Marchf9 or Ube2q2 or Cblc or Cop1 or Ubr3 or Marchf4 or Uba3 or Marchf1 or Marchf6 or Rnf217 or Shprh or Uhrf2 or Lrsam1 or Herc4 or Ube3b or Rnf144a or Trip12 or Trim11 or Sh3rf1 or Sh3rf2 or Ube2l6 or Trim63 or Ube2z or Ubr1 or Amfr or Ube2j2 or Ube2q1 or Syvn1 or Zswim2 or Rnf149 or Rnf25 or Rchy1 or Rnf123 or Rnf180 or Hectd2 or Marchf8 or Rag1 or Rnf187 or Rfwd3 or Ube2e3 or Ube2e1 or Rnf139 or Sh3rf3 or Marchf10 or Marchf3 or Ube2c or Ube2o or Rnf152 or Ube2u or Ube2n or Mkrn3 or Znrf2 or Rnf182 or Pja1 or Siah2 or Rnf41 or Uba7 or Ube2e2 or Ttc3 or Marchf11 or Ube2f or Ube2g2 or Prkn or Ube2l3 or Znrf1 or Ube2h or Nhlrc1 or Rnf133 or Siah1 or Trim33 or Mib2 or Topors or Marchf5 or Wwp2 or Smurf1 or Ube2j1 or Dzip3 or Pja2 or Rnf5 or Neurl1b or Ube2ql1 or Rnf103 or Rnf115 or Uhrf1

61. Peptidylproline cis-trans-isomerase, EC 5.2.1.8
   peptidylproline-(omega=0) <=> peptidylproline-(omega=180)  (cytosol)
   Genes: (Ppie and Ppwd1 and Ppil1 and Ppil3) or Fkbp4 or Fkbp6 or Fkbp7 or Fkbp1a or Fkbp5 or Ppil2 or Fkbp3 or Pin4 or Fkbp8 or Fkbp14 or Ppif or Nktr or Fkbp1b or Fkbp9 or Pin1 or Ppil4 or Fkbp11 or Ppig or Fkbp10 or Cwc27 or Ppib or Ppic or Ppid or Ppih or Fkbp2 or Ppia or Ppial4g

62. Acetyl-CoA:histone acetyltransferase, EC 2.3.1.48
   CoA + H+ + histone-N6-acetyl-L-lysine <=> acetyl-CoA + histone-L-lysine  (cytosol)
   Genes: (Crebbp and Ncoa3) or Kat6a or Ncoa1 or Ep300 or Kat8 or Kat2a or Kat2b or Gtf3c4 or Hat1 or Clock or Kat7 or Kat6b or Kat5

63. Acetyl-CoA:arylamine N-acetyltransferase, EC 2.3.1.5
   acetanilide + CoA <=> acetyl-CoA + aniline  (cytosol)
   Genes: Nat1 or Nat2

64. Protein-glutamine:amine gamma-glutamyltransferase, EC 2.3.2.13
   [protein]-L-glutamine + alkylamine => [protein]-N5-alkylglutamine + NH4+  (cytosol)
   Genes: Tgm1 or Tgm5 or F13a1 or Tgm3 or F13b or Tgm7 or Tgm4 or Tgm6 or Tgm2

65. P1,P3-bis(5'-adenosyl)-triphosphate adenylohydrolase, EC 3.6.1.29
   apppA + H2O => ADP + AMP + 2 H+  (cytosol)
   Genes: Fhit

66. S-palmitoylprotein hydrolase, EC 3.1.2.22
   H2O + S-palmitoylprotein => [protein]-L-cysteine + H+ + palmitate  (cytosol)
   Genes: Ppt1 or Egfl8

67. DNA-6-O-methylguanine:protein-L-cysteine S-methyltransferase, EC 2.1.1.63
   [protein]-L-cysteine + DNA containing 6-O-methylguanine => [protein]-S-methyl-L-cysteine + DNA containing guanine  (cytosol)
   Genes: Mgmt
   Evidence: PMID 34982531

68. S-Adenosyl-L-methionine:protein-L-isoaspartate O-methyltransferase, EC 2.1.1.77
   [protein]-L-isoaspartate-methyl ester + H+ + SAH <=> [protein]-L-isoaspartate + SAM  (cytosol)
   Genes: Pcmt1

69. NADPH:ferricytochrome oxidoreductase, EC 1.6.2.4
   2 ferrocytochrome C + H+ + NADP+ <=> 2 ferricytochrome C + NADPH  (cytosol)
   Genes: Por

70. prolyl endopeptidase (oxytocin), EC 3.4.21.26
   H2O + oxytocin => glycinamide + H+ + oxytocin 1-8  (cytosol)
   Genes: Prep

71. ATP:rhodopsin phosphotransferase, EC 2.7.11.14
   ATP + rhodopsin => ADP + phosphorhodopsin  (cytosol)
   Genes: Grk1

72. S-Adenosyl-L-methionine:thiopurine S-methyltransferase, EC 2.1.1.67
   6-methylmercaptopurine + H+ + SAH <=> SAM + thiopurine  (cytosol)
   Genes: Tpmt

73. alpha-tubulin:L-tyrosine ligase (ADP-forming), EC 6.3.2.25
   ADP + alpha tubulin + H+ + Pi <=> ATP + detyrosinated alpha-tubulin + tyrosine  (cytosol)
   Genes: Ttl or Brpf1

74. Polynucleotide 3'-phosphohydrolase, EC 3.1.3.32
   3-phosphopolynucleotide + H2O => Pi + polynucleotide  (cytosol)
   Genes: Pnkp

75. 5'-Phosphopolynucleotide 5'-phosphohydrolase, EC 3.1.3.33
   5-phosphopolynucleotide + H2O => Pi + polynucleotide  (cytosol)
   Genes: Rngtt

76. GTP:mRNA guanylyltransferase, EC 2.7.7.50
   (5)ppPur-mRNA + GTP => G(5)pppR-RNA + PPi  (cytosol)
   Genes: Rngtt

77. S-adenosyl-L-methionine:mRNA (guanine-N7-)-methyltransferase, EC 2.1.1.56
   G(5)pppR-RNA + SAM <=> m7G(5')pppR-RNA + SAH  (cytosol)
   Genes: Rnmt

78. cap methyltransferase (m7G(5')pppRm-RNA (mRNA...), EC 2.1.1.57
   H+ + m7G(5')pppRm-RNA (mRNA containing a 2'-O-methylpurine cap) + SAH <=> m7G(5')pppR-RNA + SAM  (cytosol)
   Genes: Cmtr1

79. S-Adenosyl-L-methionine:mRNA (2'-O-methyladenosine-N6-)-methyltransferase, EC 2.1.1.62
   H+ + m7G(5')pppm6Am (mRNA containing an N6,2'-O-dimethyladenosine cap) + SAH <=> m7G(5')pppAm + SAM  (cytosol)
   Genes: Mettl3

80. Tetradecanoyl-CoA:glycylpeptide N-tetradecanoyltransferase, EC 2.3.1.97
   CoA + N-tetradecanoylglycylpeptide <=> glycylpeptide + myristoyl-CoA  (cytosol)
   Genes: Nmt1 or Nmt2

81. Nomega,Nomega'-dimethyl-L-arginine dimethylamidohydrolase, EC 3.5.3.18
   H2O + NG,NG-dimethyl-L-arginine => citrulline + dimethylamine  (cytosol)
   Genes: Ddah1

82. N,N,N-trimethylamine,NADPH:oxygen oxidoreductase (N-oxide-forming), EC 1.14.13.8
   NADPH + O2 + trimethylamine => H2O + NADP+ + trimethylamine-N-oxide  (cytosol)
   Genes: Fmo3 or Fmo1 or Fmo4 or Fmo2 or Fmo5

83. N-Acyl-O-acetylneuraminate O-acetylesterase, EC 3.1.1.53
   H2O + N-acetyl-O-acetylneuraminate => acetate + N-acetylneuraminate  (cytosol)
   Genes: Siae

84. tRNA-guanosine34:queuine tRNA-D-ribosyltransferase, EC 2.4.2.29
   guanine + tRNA-queuine <=> queuine + tRNA-guanine  (cytosol)
   Genes: Qtrt2 or Qtrt1

85. S-Adenosyl-L-methionine:tRNA guanine N2-methyltransferase, EC 2.1.1.214, 2.1.1.215, 2.1.1.216
   H+ + SAH + tRNA containing N2-methylguanine <=> SAM + tRNA-guanine  (cytosol)
   Genes: Trmt11 or Trmt1

86. S-Adenosyl-L-methionine:tRNA guanine N7-methyltransferase, EC 2.1.1.33
   SAH + tRNA containing N7-methylguanine <=> SAM + tRNA-guanine  (cytosol)
   Genes: Mettl1

87. S-adenosyl-L-methionine:tRNA 5-methylaminomethyl-2-thiouridine methyltransferase, EC 2.8.1.-
   H+ + SAH + tRNA containing 5-methylaminomethyl-2-thiouridylate <=> SAM + tRNA containing 5-aminomethyl-2-thiouridine  (cytosol)
   Genes: Trmu

88. Aminoacyl-tRNA aminoacylhydrolase, EC 3.1.1.29
   H2O + N-substituted aminoacyl tRNA => N-substituted amino acid + tRNA  (cytosol)
   Genes: Ptrh2 or Mrpl58 or Ptrh1

89. delta2-isopentenyl-diphosphate:tRNA isopentenyltransferase, EC 2.5.1.75
   dimethylallyl-PP + tRNA => PPi + tRNA containing 6-isopentenyladenosine  (cytosol)
   Genes: Trit1

90. tRNA-uridine uracilmutase, EC 5.4.99.12
   tRNA-pseudouridine <=> tRNA-uridine  (cytosol)
   Genes: Pus1

91. arsenite methyltransferase (arsenite), EC 2.1.1.137
   arsenite + SAM <=> H+ + methylarsonate + SAH  (cytosol)
   Genes: As3mt

92. ATP:beta-adrenergic-receptor phosphotransferase, EC 2.7.11.15
   [beta-adrenergic-receptor] + ATP + H+ => ADP + phospho-[beta adrenergic receptor]  (cytosol)
   Genes: Grk3 or Grk2

93. N-Acetylmuramoyl-Ala amidohydrolase, EC 3.5.1.28
   H2O + N-acetylmuramoyl-ala => alanine + N-acetylmuramate  (cytosol)
   Genes: Pglyrp1 or Pglyrp3 or Pglyrp2 or Pglyrp4

94. N4-(beta-N-Acetyl-D-glucosaminyl)-L-asparagine amidohydrolase, EC 3.5.1.26
   H2O + N4-(acetyl-beta-D-glucosaminyl)asparagine => aspartate + H+ + N-acetyl-beta-D-glucosaminylamine  (cytosol)
   Genes: Aga

95. N-linked-glycopeptide-(N-acetyl-beta-D-glucosaminyl)-L-asparagine amidohydrolase, EC 3.5.1.52
   4-N-(n-acetyl-D-glucosaminyl)-protein + H2O => N-acetyl-beta-D-glucosaminylamine + peptide-L-aspartate  (cytosol)
   Genes: Ngly1

96. Peptide-L-aspartate,2-oxoglutarate:oxygen oxidoreductase (3-hydroxylating), EC 1.14.11.16
   AKG + O2 + peptide-L-aspartate => CO2 + peptide-3-hydroxy-L-aspartate + succinate  (cytosol)
   Genes: Hif1an or Asph

97. ATP:[3-methyl-2-oxobutanoate dehydrogenase (lipoamide)] phosphotransferase, EC 2.7.11.4
   3-methyl-2-oxobutanoate-dehydrogenase-phosphate + ADP <=> 3-methyl-2-oxobutanoate-dehydrogenase + ATP + H+  (cytosol)
   Genes: Bckdk

98. sn-Glycero-3-phospho-1-inositol inositolphosphohydrolase, EC 3.1.4.43
   H2O + sn-glycero-3-phospho-1-inositol => glycerol + H+ + inositol-1-phosphate  (cytosol)
   Genes: Gdpd2 or Anxa3

99. 1-(sn-glycero-3-phospho)-1D-myo-inositol glycerophosphohydrolase, EC 3.1.4.44
   H2O + sn-glycero-3-phospho-1-inositol => H+ + inositol + sn-glycerol-3-phosphate  (cytosol)
   Genes: Gde1

100. NADH:(quinone-acceptor) oxidoreductase, EC 1.6.5.2, 1.10.5.1
   H+ + NADH + vitamin K <=> NAD+ + reduced vitamin K  (cytosol)
   Genes: Nqo2 or Nqo1

101. L-arginyl-tRNA(Arg):protein arginyltransferase, EC 2.3.2.8
   H+ + L-arginyl-protein + tRNA(arg) <=> [protein] + L-arginyl-tRNA(arg)  (cytosol)
   Genes: Ate1

102. L-Glutaminyl-peptide gamma-gluramyltransferase (cyclizing), EC 2.3.2.5
   L-glutaminyl-peptide => 5-oxoprolyl-peptide + NH3  (cytosol)
   Genes: Qpct

103. methionine sulfoxide reductase A (oxidized thioredoxin), EC 1.8.4.11
   H2O + oxidized thioredoxin + peptide-L-methionine <=> peptide-L-methionine-(S)-S-oxide + thioredoxin  (cytosol)
   Genes: Msra

104. protein-L-lysine:oxygen 6-oxidoreductase (deaminating), EC 1.4.3.13
   H2O + O2 + peptidyl-L-lysyl-peptide => H2O2 + NH4+ + peptidyl-allysyl-peptide  (cytosol)
   Genes: Lox or Loxl2

105. RNA-3'-phosphate:RNA ligase (cyclizing, AMP-forming), EC 6.5.1.4
   ATP + RNA-3-terminal-phosphate => AMP + PPi + RNA-terminal-2,3-cyclic-phosphate  (cytosol)
   Genes: Rtca

106. N-acetylglucosamine-1-phosphate transferase subunits alpha and beta, EC 2.7.8.17
   lysosomal-enzyme-D-mannose + UDP-N-acetylglucosamine <=> lysosomal-enzyme-N-acetyl-D-glucosaminyl-phospho-D-mannose + UMP  (cytosol)
   Genes: Gnptab

107. diphthamide biosynthesis (peptide-2-[3-carboxy-3...), EC 2.1.1.98
   H+ + peptide-2-[3-carboxy-3-(methylammonio)propyl]-L-histidine + SAH <=> peptide-2-(3-carboxy-3-aminopropyl)-L-histidine + SAM  (cytosol)
   Genes: Dph5

108. 5-methyltetrahydrofolate-homocysteine methyltransferase reductase, EC 1.16.1.8
   2 [methionine synthase]-cob(II)alamin + NADPH + 2 SAM <=> 2 [methionine synthase]-methylcob(I)alamin + H+ + NADP+ + 2 SAH  (cytosol)
   Genes: Mtrr

109. Formyl-L-methionyl peptide amidohydrolase, EC 3.5.1.88
   formyl-L-methionyl-peptide + H2O => formate + H+ + methionyl-peptide  (cytosol)
   Genes: Pdf

110. diphospho-myo-inositol-polyphosphate diphosphohydrolase, EC 3.6.1.52
   diphospho-myo-inositol-polyphosphate + H2O => H+ + myo-inositol-polyphosphate + Pi  (cytosol)
   Genes: Nudt10 or Nudt4 or Nudt11 or Nudt3

111. acyloxyacyl hydrolase, EC 3.1.1.77
   3-(acyloxy)acyl group of bacterial toxin + 2 H2O => 3-hydroxyacyl group of bacterial toxin + 2 H+ + 2 fatty acid pool  (cytosol)
   Genes: Aoah

112. beta-D-Glucosyl-2-coumarinate glucohydrolase, EC 3.2.1.21
   cis-beta-D-glucosyl-2-hydroxycinnamate + H2O => cis-2-hydroxycinnamate + glucose + H+  (cytosol)
   Genes: Gba3

113. beta-galactosidase (lactose-6-phosphate), EC 3.2.1.23
   H2O + lactose-6-phosphate => lactose + Pi  (extracellular)
   Genes: Lct and Glb1l and Glb1 and Tmppe
   Evidence: PMID 3109378

114. N-acetyl-L-glutamate-5-semialdehyde:NADP+ 5-oxidoreductase (phosphrylating), EC 1.2.1.41
   H+ + N-acetyl-L-glutamate-5-phosphate + NADPH => N-acetyl-L-glutamate 5-semialdehyde + NADP+ + Pi  (mitochondria)
   Genes: Aldh18a1

115. 2-phosphoglycolate phosphohydrolase, EC 3.1.3.18
   2-phosphoglycolate + H2O => glycolate + Pi  (cytosol)
   Genes: Pgp

116. CTP:choline-phosphate cytidylyltransferase, EC 2.7.7.15
   CTP + H+ + N-trimethyl-2-aminoethylphosphonate => CMP-N-trimethyl-2-aminoethylphosphonate + PPi  (cytosol)
   Genes: Pcyt1b or Pcyt1a

117. CTP:ethanolamine-phosphate cytidylyltransferase, EC 2.7.7.14
   2-aminoethylphosphonate + CTP + H+ => CMP-2-aminoethylphosphonate + PPi  (cytosol)
   Genes: Pcyt2

118. retinyl-palmitate palmitohydrolase
   H2O + retinyl palmitate => H+ + palmitate + retinol  (extracellular)
   Genes: Clps
   Evidence: PMID 10769148, 8017323

119. primary-amine oxidase (N-methylputrescine), EC 1.4.3.21, 1.4.3.22
   N-methylputrescine + O2 => 1-methylpyrrolinium + H+ + H2O2 + NH3  (cytosol)
   Genes: Aoc1 or Aoc3 or Aoc2-ps1

120. Aldehyde:NAD+ oxidoreductase, EC 1.2.1.3
   H2O + NAD+ + perillyl aldehyde => 2 H+ + NADH + perillic acid  (cytosol)
   Genes: Aldh3a2 or Aldh2 or Aldh1b1 or Aldh9a1 or Aldh7a1

121. Aldehyde:NAD+ oxidoreductase, EC 1.2.1.4, 1.2.1.5
   H2O + NAD+ + perillyl aldehyde => 2 H+ + NADH + perillic acid  (mitochondria)
   Genes: Aldh2 or Aldh1b1 or Aldh7a1

122. trans-2-Methyl-5-isopropylhexa-2,5-dienoyl-CoA hydro-lyase, EC 4.2.1.18
   H2O + trans-2-methyl-5-isopropylhexa-2,5-dienoyl-CoA => 3-hydroxy-2,6-dimethyl-5-methylene-heptanoyl-CoA  (mitochondria)
   Genes: Auh

123. trans-2-Methyl-5-isopropylhexa-2,5-dienoyl-CoA hydro-lyase, EC 5.3.3.-, 5.3.3.8
   H2O + trans-2-methyl-5-isopropylhexa-2,5-dienoyl-CoA => 3-hydroxy-2,6-dimethyl-5-methylene-heptanoyl-CoA  (peroxisome)
   Genes: Ech1 or Ehhadh

124. 3-hydroxy-2,6-dimethyl-5-methylene-heptanoyl-CoA hydro-lyase, EC 4.2.1.18
   cis-2-methyl-5-isopropylhexa-2,5-dienoyl-CoA + H2O => 3-hydroxy-2,6-dimethyl-5-methylene-heptanoyl-CoA  (mitochondria)
   Genes: Auh

125. 3-hydroxy-2,6-dimethyl-5-methylene-heptanoyl-CoA hydro-lyase, EC 4.2.1.17
   cis-2-methyl-5-isopropylhexa-2,5-dienoyl-CoA + H2O => 3-hydroxy-2,6-dimethyl-5-methylene-heptanoyl-CoA  (peroxisome)
   Genes: Ech1 or Ehhadh

126. P1,P4-bis(5'-adenosyl)-tetraphosphate adenylohydrolase, EC 3.6.1.17
   H2O + P1,P4-bis(5-adenosyl)-tetraphosphate => AMP + ATP + 2 H+  (cytosol)
   Genes: Nudt2

127. (5-glutamyl)-peptide:amino-acid 5-glutamyltransferase, EC 2.3.2.2
   gamma-glutamyl-beta-cyanoalanine + H2O => glutamate + H+ + L-3-cyanoalanine  (extracellular)
   Genes: Ggt5 or Ggt1 or Ggt7 or Ggt6
   Evidence: PMID 1968061

128. gamma-glutamyl-beta-aminopropiononitrile amidohydrolase, EC 2.3.2.2
   glutamate + 2 H+ + L-3-cyanoalanine => CO2 + gamma-glutamyl-3-aminopropiononitrile + H2O  (extracellular)
   Genes: Ggt5 or Ggt1 or Ggt7 or Ggt6
   Evidence: PMID 1968061

129. glucuronosyltransferase (4-hydroxy-all-trans-retinyl-acetate), EC 2.4.1.17
   4-hydroxy-all-trans-retinyl-acetate + UDP-glucuronate => H+ + rac-4-hydroxy-4-O-(beta-D-glucuronide)-all-trans-retinyl-acetate + UDP  (cytosol)
   Genes: Ugt2b1 or Ugt2a3 or Ugt3a1 or Ugt1a6 or Ugt2a1 or Ugt1a3 or Ugt1a7c or Ugt1a1 or Ugt1a8 or Ugt1a2 or Ugt1a5
   Evidence: PMID 10702251

130. glucuronosyltransferase (4-hydroxy-all-trans-retinyl-acetate), EC 2.4.1.17
   4-hydroxy-all-trans-retinyl-acetate + UDP-glucuronate => H+ + rac-4-hydroxy-4-O-(beta-D-glucuronide)-all-trans-retinyl-acetate + UDP  (endoplasmic reticulum)
   Genes: Ugt2b1 or Ugt2a3 or Ugt3a1 or Ugt1a6 or Ugt2a1 or Ugt1a3 or Ugt1a7c or Ugt1a1 or Ugt1a8 or Ugt1a2 or Ugt1a5
   Evidence: PMID 10702251

131. 5-methyltetrahydrofolate-homocysteine methyltransferase, EC 2.1.1.13
   5-methyltetrahydropteroyltri-L-glutamate + selenohomocysteine => selenomethionine + tetrahydropteroyltri-L-glutamate  (cytosol)
   Genes: Mtr

132. Formation of Alanylalanine, EC 6.3.2.4
   ATP + 2 D-alanine => ADP + H+ + Pi + D-alanyl-D-alanine  (cytosol)

133. GTP:5-hydroxy-L-lysine O-phosphotransferase, EC 2.7.1.81
   GTP + L-hydroxylysine <=> GDP + 5-Phosphonooxy-L-lysine  (cytosol)
   Genes: Hykk

134. (5R)-5-phosphooxy-L-lysine phosphate-lyase (deaminating, EC 4.2.3.134
   H2O + 5-Phosphonooxy-L-lysine => 2-aminoadipate 6-semialdehyde + H+ + NH3 + Pi  (cytosol)
   Genes: Phykpl

135. glutathione:insulin oxidoreductase, EC 5.3.4.1
   2 GSH + insulin-(SS) => GSSG + Insulin-(SH)2  (cytosol)
   Genes: Pdia5 or Pdia6 or Pdia4 or Tmx3 or Pdia3 or P4hb

136. MAR20009, EC 1.1.1.328, 1.11.1.1, 1.6.5.2
   H+ + NADH + 1,4-benzoquinone => NAD+ + hydroquinone  (nucleus)
   Genes: Adh4

137. MAR20010, EC 1.1.1.328, 1.11.1.1, 1.6.5.2
   H+ + NADH + 1,4-benzoquinone => NAD+ + hydroquinone  (cytosol)
   Genes: Adh4

138. MAR20013, EC 1.1.99.24
   AKG + (S)-3-hydroxybutanoate => acetoacetate + (R)-2-hydroxyglutarate  (mitochondria)
   Genes: Adhfe1

139. MAR20044, EC 1.1.1.284
   hydroxymethylglutathione + NADP+ => formylglutathione + H+ + NADPH  (cytosol)
   Genes: Adh5

140. MAR20099, EC 3.1.1.106
   H2O + 2-O-acetyl-ADP-D-ribose => acetate + ADP-ribose + H+  (nucleus)
   Genes: Macrod2 or Macrod1 or Oard1

141. MAR20100, EC 3.1.1.106
   H2O + alpha-NAD(+) => ADP-ribose + H+ + nicotinamide  (nucleus)
   Genes: Macrod2 or Macrod1 or Oard1

142. MAR20101, EC 3.1.1.106
   H2O + 3-O-acetyl-ADP-D-ribose => acetate + ADP-ribose + H+  (nucleus)
   Genes: Macrod1

143. MAR20102
   2-Trans,6-Trans,10-Trans-Geranylgeranyl Diphosphate + menadiol => PPi + menaquinol-4  (cytosol)
   Genes: Ubiad1

144. MAR20103
   2-Trans,6-Trans,10-Trans-Geranylgeranyl Diphosphate + menadiol => PPi + menaquinol-4  (endoplasmic reticulum)
   Genes: Ubiad1

145. MAR20104
   2-Trans,6-Trans,10-Trans-Geranylgeranyl Diphosphate + menadiol => PPi + menaquinol-4  (Golgi apparatus)
   Genes: Ubiad1

146. MAR20105
   2-Trans,6-Trans,10-Trans-Geranylgeranyl Diphosphate + menadiol => PPi + menaquinol-4  (nucleus)
   Genes: Ubiad1

147. ATP:phosphorylase-b phosphotransferase, EC 2.7.11.19
   2 [phosphorylase B] + 4 ATP => [phosphorylase A] + 4 ADP  (cytosol)
   Genes: (Phka1 and Phkb and Phkg1) or Phka2 or Calm2 or Phkg2 or Calm3 or Calm1

148. [Phosphorylase a] phosphohydrolase, EC 3.1.3.17
   [phosphorylase A] + 4 H2O => 2 [phosphorylase B] + 4 H+ + 4 Pi  (cytosol)

149. ATP:myosin-light-chain O-phosphotransferase, EC 2.7.11.18
   [myosin light chain] + ATP => [myosin light chain]-phosphate + ADP  (cytosol)
   Genes: Mylk or Mylk2 or Mylk3 or Mylk4

150. [Myosin-light-chain]-phosphate phosphohydrolase, EC 3.1.3.53
   [myosin light chain]-phosphate + H2O => [myosin light chain] + H+ + Pi  (cytosol)

151. [Pyruvate dehydrogenase (lipoamide)]-phosphate phosphohydrolase, EC 3.1.3.43
   [pyruvate dehydrogenase (acetyl transferring)]-phosphate + H2O => [pyruvate dehydrogenase (acetyl transferring)] + Pi  (cytosol)
   Genes: Pdp1 or Pdp2

152. ATP:[pyruvate dehydrogenase (lipoamide)] phosphotransferase, EC 2.7.11.2
   [pyruvate dehydrogenase (acetyl transferring)] + ATP => [pyruvate dehydrogenase (acetyl transferring)]-phosphate + ADP + H+  (cytosol)
   Genes: Pdk4 or Pdk2 or Pdk3 or Pdk1

153. Vitamin K:oxidized-dithiothreitol oxidoreductase, EC 1.17.4.4
   H2O + oxidized dithiothreitol + vitamin K => dithiothreitol + vitamin K epoxide  (cytosol)
   Genes: Vkorc1

154. selenocysteine lyase (dithiothreitol), EC 4.4.1.16
   dithiothreitol + selenocysteine => alanine + H+ + oxidized dithiothreitol + selenide  (cytosol)
   Genes: Scly